Redox homeostasis > glutathione-based redox regulation > glutathione S-transferase activities
Sequoiadendron giganteum, MapMan bin assignment (PLAZA 5.0)

Identifier: 10.3.3
Parent bin: Redox homeostasis > glutathione-based redox regulation
Child terms with annotated genes: Redox homeostasis > glutathione-based redox regulation > glutathione S-transferase activities > class zeta glutathione S-transferase (4); Redox homeostasis > glutathione-based redox regulation > glutathione S-transferase activities > class tau glutathione S-transferase (59); Redox homeostasis > glutathione-based redox regulation > glutathione S-transferase activities > class phi glutathione S-transferase (30); Redox homeostasis > glutathione-based redox regulation > glutathione S-transferase activities > class lambda glutathione S-transferase (3); Redox homeostasis > glutathione-based redox regulation > glutathione S-transferase activities > class TCHQD glutathione S-transferase (3)

Redox homeostasis > glutathione-based redox regulation > glutathione S-transferase activities > class zeta glutathione S-transferase (4):
SEGI_09230, SEGI_36104, SEGI_39961, SEGI_11277

Redox homeostasis > glutathione-based redox regulation > glutathione S-transferase activities > class tau glutathione S-transferase (59):
SEGI_00524, SEGI_01308, SEGI_01538, SEGI_02046, SEGI_04754, SEGI_05422, SEGI_05814, SEGI_07549, SEGI_07989, SEGI_08411, SEGI_09414, SEGI_10119, SEGI_10398, SEGI_11339, SEGI_11530, SEGI_11552, SEGI_11570, SEGI_13085, SEGI_13104, SEGI_13730, SEGI_14352, SEGI_15092, SEGI_15420, SEGI_16523, SEGI_17137,
SEGI_17866, SEGI_18560, SEGI_18678, SEGI_20830, SEGI_21092, SEGI_21578, SEGI_21760, SEGI_23395, SEGI_23483, SEGI_24208, SEGI_24381, SEGI_24763, SEGI_24853, SEGI_24945, SEGI_25643, SEGI_25933, SEGI_28152, SEGI_29551, SEGI_30320, SEGI_31847, SEGI_31991, SEGI_32480, SEGI_34439, SEGI_34832, SEGI_37219,
SEGI_37702, SEGI_37803, SEGI_37863, SEGI_38322, SEGI_38538, SEGI_39184, SEGI_39252, SEGI_39629, SEGI_40074

Redox homeostasis > glutathione-based redox regulation > glutathione S-transferase activities > class phi glutathione S-transferase (30):
SEGI_00450, SEGI_01610, SEGI_01792, SEGI_02219, SEGI_02250, SEGI_03588, SEGI_04326, SEGI_05352, SEGI_07188, SEGI_08400, SEGI_12908, SEGI_13669, SEGI_14016, SEGI_18111, SEGI_18372, SEGI_21782, SEGI_23013, SEGI_23518, SEGI_27004, SEGI_27645, SEGI_31289, SEGI_33087, SEGI_33230, SEGI_33309, SEGI_36611,
SEGI_37842, SEGI_38651, SEGI_39078, SEGI_40435, SEGI_40567

Redox homeostasis > glutathione-based redox regulation > glutathione S-transferase activities > class lambda glutathione S-transferase (3):
SEGI_31569, SEGI_30193, SEGI_29854

Redox homeostasis > glutathione-based redox regulation > glutathione S-transferase activities > class TCHQD glutathione S-transferase (3):
SEGI_14681, SEGI_24309, SEGI_40355
